Cofactor biosyntheses

Organism: Corchorus olitorius
Source: Plant Reactome R-COL-2867929

Inferred computationally, by protein orthology, from the curated rice pathway; names of forms and residue numbers follow that pathway's proteins.

Part of: Metabolism and regulation
Contains the pathways:
- Ascorbate biosynthesis
- Biotin biosynthesis II
- Chlorophyll a biosynthesis I
- Chlorophyll a biosynthesis II
- Chlorophyll cycle
- Flavin biosynthesis
- Folate polyglutamylation I
- Folate polyglutamylation II
- Gamma-glutamyl cycle
- Glutathione biosynthesis
- Glutathione redox reactions I
- Glutathione redox reactions II
- Methylerythritol phosphate pathway
- NAD biosynthesis I (from aspartate)
- Pantothenate and coenzyme A biosynthesis III
- Pantothenate biosynthesis I
- Pantothenate biosynthesis II
- Phylloquinone biosynthesis
- Pyridoxal 5'-phosphate biosynthesis
- Pyridoxal 5'-phosphate salvage pathway
- Pyridoxamine anabolism
- Tetrahydrofolate biosynthesis I
- Tetrahydrofolate biosynthesis II
- Tetrapyrrole biosynthesis I
- Thiamine biosynthesis
- Vitamin E biosynthesis

Genes (sub-pathways included) (335): A0A1R3FU96, A0A1R3FUB5, A0A1R3FUM1, A0A1R3FV86, A0A1R3FV90, A0A1R3FVA6, A0A1R3FWU5, A0A1R3G066, A0A1R3G3C1, A0A1R3G601, A0A1R3G6T0, A0A1R3G832, A0A1R3G948, A0A1R3GA54, A0A1R3GAM8, A0A1R3GAY7, A0A1R3GEH0, A0A1R3GH99, A0A1R3GHB2, A0A1R3GHF7, A0A1R3GHU6, A0A1R3GI32, A0A1R3GI68, A0A1R3GIJ6, A0A1R3GIJ9, A0A1R3GIL3, A0A1R3GIL4, A0A1R3GIM3, A0A1R3GKT4, A0A1R3GKU2, A0A1R3GNC4, A0A1R3GPB6, A0A1R3GPW8, A0A1R3GSJ9, A0A1R3GSN5, A0A1R3GUC5, A0A1R3GW12, A0A1R3GWB1, A0A1R3GWW3, A0A1R3GWZ1, A0A1R3GWZ5, A0A1R3GX07, A0A1R3GX67, A0A1R3GXC8, A0A1R3GZ79, A0A1R3GZG3, A0A1R3H2X3, A0A1R3H2Z9, A0A1R3H321, A0A1R3H325, A0A1R3H346, A0A1R3H378, A0A1R3H390, A0A1R3H3G6, A0A1R3H430, A0A1R3H495, A0A1R3H547, A0A1R3H5B9, A0A1R3H5G7, A0A1R3H5W1, A0A1R3H605, A0A1R3H607, A0A1R3HAV0, A0A1R3HBG3, A0A1R3HBL5, A0A1R3HEC5, A0A1R3HFQ6, A0A1R3HG44, A0A1R3HGA9, A0A1R3HGH2, A0A1R3HGJ0, A0A1R3HGU9, A0A1R3HH34, A0A1R3HID3, A0A1R3HIT2, A0A1R3HK54, A0A1R3HL21, A0A1R3HMB6, A0A1R3HMI9, A0A1R3HMJ6, A0A1R3HMW7, A0A1R3HNE5, A0A1R3HNY2, A0A1R3HPP5, A0A1R3HR10, A0A1R3HRY9, A0A1R3HST7, A0A1R3HUI9, A0A1R3HUQ1, A0A1R3HUQ3, A0A1R3HV58, A0A1R3HX77, A0A1R3HXJ4, A0A1R3HYK4, A0A1R3HZ38, A0A1R3I0J3, A0A1R3I0K6, A0A1R3I0M3, A0A1R3I1Y2, A0A1R3I230, A0A1R3I3K5, A0A1R3I5Q9, A0A1R3I7Y4, A0A1R3I8T4, A0A1R3IC79, A0A1R3IET4, A0A1R3IEW1, A0A1R3IEY0, A0A1R3IEY9, A0A1R3IF04, A0A1R3IF27, A0A1R3IHB3, A0A1R3IHX9, A0A1R3IHZ3, A0A1R3IJL1, A0A1R3IK08, A0A1R3IKE8, A0A1R3IKZ8, A0A1R3IKZ9, A0A1R3ILJ4, A0A1R3IQ77, A0A1R3IRS3, A0A1R3IS44, A0A1R3IS46, A0A1R3IS47, A0A1R3IS50, A0A1R3IS55, A0A1R3IS56, A0A1R3IS60, A0A1R3IS68, A0A1R3IS73, A0A1R3IS74, A0A1R3IS83, A0A1R3ISE5, A0A1R3IXA1, A0A1R3IXW9, A0A1R3IY99, A0A1R3IZ23, A0A1R3IZR1, A0A1R3IZU4, A0A1R3J0S5, A0A1R3J161, A0A1R3J173, A0A1R3J195, A0A1R3J1A3, A0A1R3J282, A0A1R3J456, A0A1R3J4H8, A0A1R3J4W5, A0A1R3J6F7, A0A1R3J6N5, A0A1R3J712, A0A1R3J767, A0A1R3J7U5, A0A1R3J826, A0A1R3J895, A0A1R3J8M4, A0A1R3J8S6, A0A1R3J8W3, A0A1R3J9J7, A0A1R3JBB8, A0A1R3JBB9, A0A1R3JBF2, A0A1R3JBF4, A0A1R3JCI8, A0A1R3JDS7, A0A1R3JF82, A0A1R3JFL3, A0A1R3JFT8, A0A1R3JG19, A0A1R3JH69, A0A1R3JH71, A0A1R3JH90, A0A1R3JH93, A0A1R3JHV9, A0A1R3JKH0, A0A1R3JKH7, A0A1R3JKJ7, A0A1R3JKM2, A0A1R3JKM3, A0A1R3JKP4, A0A1R3JKQ6, A0A1R3JL03, A0A1R3JL38, A0A1R3JLJ5, A0A1R3JLL4, A0A1R3JLN1, A0A1R3JMV8, A0A1R3JN37, A0A1R3JNL1, A0A1R3JPE9, A0A1R3JPV8, A0A1R3JPW9, A0A1R3JQ00, A0A1R3JQ05, A0A1R3JQ18, A0A1R3JQH4, A0A1R3JQH9, A0A1R3JQK6, A0A1R3JQM0, A0A1R3JQN5, A0A1R3JQP6, A0A1R3JQR3, A0A1R3JQU6, A0A1R3JR33, A0A1R3JR64, A0A1R3JRA8, A0A1R3JRF8, A0A1R3JRJ1, A0A1R3JRJ2, A0A1R3JRJ3, A0A1R3JRM2, A0A1R3JRP2, A0A1R3JRQ2, A0A1R3JRR4, A0A1R3JRS2, A0A1R3JRT7, A0A1R3JRV4, A0A1R3JRV7, A0A1R3JRW4, A0A1R3JRY4, A0A1R3JRZ5, A0A1R3JS04, A0A1R3JS72, A0A1R3JSI4, A0A1R3JU17, A0A1R3JU37, A0A1R3JU82, A0A1R3JUA7, A0A1R3JUE4, A0A1R3JUN1, A0A1R3JVS9, A0A1R3JWW8, A0A1R3JX63, A0A1R3JXV0, A0A1R3JZ51, A0A1R3JZB1, A0A1R3JZB3, A0A1R3JZC4, A0A1R3JZU9, A0A1R3K005, A0A1R3K059, A0A1R3K112, A0A1R3K134, A0A1R3K1C0, A0A1R3K1J3, A0A1R3K1K2, A0A1R3K2D6, A0A1R3K2L8, A0A1R3K2S9, A0A1R3K2T8, A0A1R3K349, A0A1R3K3E0, A0A1R3K3L9, A0A1R3K3M2, A0A1R3K5L0, A0A1R3K691, A0A1R3K7E2, A0A1R3K854, A0A1R3K879, A0A1R3K8A9, A0A1R3K8E9, A0A1R3K922, A0A1R3K941, A0A1R3K948, A0A1R3K954, A0A1R3K974, A0A1R3K991, A0A1R3K9L4, A0A1R3KA12, A0A1R3KAA7, A0A1R3KAE0, A0A1R3KAL8, A0A1R3KAM6, A0A1R3KAP2, A0A1R3KAQ7, A0A1R3KAS9, A0A1R3KAT8, A0A1R3KB65, A0A1R3KC21, A0A1R3KC23, A0A1R3KC66, A0A1R3KCA5, A0A1R3KCA6, A0A1R3KCB0, A0A1R3KCH6, A0A1R3KCH8, A0A1R3KCH9, A0A1R3KCJ0, A0A1R3KCX3, A0A1R3KCY2, A0A1R3KCZ7, A0A1R3KD01, A0A1R3KD03, A0A1R3KD50, A0A1R3KDY0, A0A1R3KE01, A0A1R3KE31, A0A1R3KE96, A0A1R3KEQ2, A0A1R3KFR6, A0A1R3KG68, A0A1R3KGA9, A0A1R3KIS6, A0A1R3KJ88, A0A1R3KJJ0, A0A1R3KK67, A0A1R3KK87, A0A1R3KK92, A0A1R3KKG8, A0A1R3KLF4, A0A1R3KLI7, A0A1R3KMD6, A0A1R3KNK9, A0A1R3KNX3, A0A1R3KNY6, A0A1R3KP04, A0A1R3KP08, A0A1R3KPP6, A0A1R3KQL6, A0A1R3KQR7, A0A1R3KRY0, A0A1R3KSU3, A0A1R3KT79, A0A1R3KTQ3, A0A1R3KUN6, A0A1R3KV00, A0A1R3KXT1, A0A1R3KYK1, A0A1R3KYP5, A0A1R3KZ05, A0A1R3L056, A0A1R3L3A0, A0A1R3L3C7, A0A1R3L4P4